# Protein modification > phosphorylation > CMGC protein kinase superfamily > CDK protein kinase families

Organism: Solanum lycopersicum
Source: MapMan bin assignment (PLAZA 5.0)

Protein modification > phosphorylation > CMGC protein kinase superfamily > CDK protein kinase families > protein kinase (CDKA) (3):
cdc2A-2 LOC101248452 Solyc08g066330.3

Protein modification > phosphorylation > CMGC protein kinase superfamily > CDK protein kinase families > protein kinase (CDKB) (2):
- cdkB1 (B1-type cyclin dependent kinase)
- cdkB2 (B2-type cyclin dependent kinase)

Protein modification > phosphorylation > CMGC protein kinase superfamily > CDK protein kinase families > protein kinase (CDKC) (2):
CDKC LOC101268768

Protein modification > phosphorylation > CMGC protein kinase superfamily > CDK protein kinase families > protein kinase (CDKD/CDK7) (1):
LOC101253215

Protein modification > phosphorylation > CMGC protein kinase superfamily > CDK protein kinase families > protein kinase (CDKE/CDK8) (1):
Solyc12g027870.1

Protein modification > phosphorylation > CMGC protein kinase superfamily > CDK protein kinase families > protein kinase (CDKF/CDK20) (1):
LOC101252849

Protein modification > phosphorylation > CMGC protein kinase superfamily > CDK protein kinase families > protein kinase (CDKG) (1):
- Solyc05g014760.3

Protein modification > phosphorylation > CMGC protein kinase superfamily > CDK protein kinase families > protein kinase (CDK9) (13):
LOC101266261, Solyc04g071920.2, LOC101249862, Solyc04g051460.4, LOC101251148, LOC101263004, Solyc10g008280.3, LOC101257252, Solyc07g063130.4, LOC101263252, Solyc06g064660.4, LOC101246005, LOC101245672

Identifier: 18.4.3.1
Parent bin: Protein modification > phosphorylation > CMGC protein kinase superfamily
Child terms with annotated genes: Protein modification > phosphorylation > CMGC protein kinase superfamily > CDK protein kinase families > protein kinase (CDKA) (3); Protein modification > phosphorylation > CMGC protein kinase superfamily > CDK protein kinase families > protein kinase (CDKB) (2); Protein modification > phosphorylation > CMGC protein kinase superfamily > CDK protein kinase families > protein kinase (CDKC) (2); Protein modification > phosphorylation > CMGC protein kinase superfamily > CDK protein kinase families > protein kinase (CDKD/CDK7) (1); Protein modification > phosphorylation > CMGC protein kinase superfamily > CDK protein kinase families > protein kinase (CDKE/CDK8) (1); Protein modification > phosphorylation > CMGC protein kinase superfamily > CDK protein kinase families > protein kinase (CDKF/CDK20) (1); Protein modification > phosphorylation > CMGC protein kinase superfamily > CDK protein kinase families > protein kinase (CDKG) (1); Protein modification > phosphorylation > CMGC protein kinase superfamily > CDK protein kinase families > protein kinase (CDK9) (13)
